Biotin biosynthesis in Mucilaginibacter psychrotolerans

Class: Cofactor biosynthesis. Proteins placed by automatic annotation (unreviewed entries).

Sub-pathway: 7,8-diaminononanoate from 8-amino-7-oxononanoate (SAM route)
Step 1 of 1: adenosylmethionine--8-amino-7-oxononanoate transaminase (EC 2.6.1.62). Genes: bioA (E2R66_15020, A0A4Y8SEE0)
  (8S)-8-amino-7-oxononanoate + S-adenosyl-L-methionine = S-adenosyl-4-methylsulfanyl-2-oxobutanoate + (7R,8S)-7,8-diammoniononanoate [RHEA:16861]

Sub-pathway: biotin from 7,8-diaminononanoate
Step 1 of 2: dethiobiotin synthase (EC 6.3.3.3). Genes: bioD (E2R66_14735, A0A4Y8SE21)
  (7R,8S)-7,8-diammoniononanoate + CO2 + ATP = (4R,5S)-dethiobiotin + ADP + phosphate + 3 H(+) [RHEA:15805]
  (7R,8S)-8-amino-7-(carboxyamino)nonanoate + ATP = (4R,5S)-dethiobiotin + ADP + phosphate + H(+) [RHEA:63684]
Step 2 of 2: biotin synthase (EC 2.8.1.6). Genes: bioB (E2R66_04630, A0A4Y8SMQ4)
  (4R,5S)-dethiobiotin + (sulfur carrier)-SH + 2 reduced [2Fe-2S]-[ferredoxin] + 2 S-adenosyl-L-methionine = (sulfur carrier)-H + biotin + 2 5'-deoxyadenosine + 2 L-methionine + 2 oxidized [2Fe-2S]-[ferredoxin] [RHEA:22060]
